# Bostr.10273s0259 targets

Organism: Boechera stricta
Source: PlantRegMap
Method: promoter motif matches that lie in conserved elements or pass the FunTFBS conservation filter

Targets with a functional binding site (FunTFBS) (8):
Bostr.7200s0074, Bostr.26675s0439, Bostr.26833s0153, Bostr.3640s0160, Bostr.0124s0007, Bostr.7867s1390, Bostr.10040s0151, Bostr.25219s0404

Targets with a motif in a conserved element (57):
Bostr.0556s0238 Bostr.0556s0393 Bostr.0568s0182 Bostr.0597s0030 Bostr.10058s0027 Bostr.10058s0039 Bostr.10199s0106 Bostr.10273s0099 Bostr.10273s0127 Bostr.10273s0254 Bostr.10273s0311 Bostr.1040s0085 Bostr.10689s0005 Bostr.12659s0316 Bostr.13129s0033 Bostr.13129s0080 Bostr.13208s0013 Bostr.14881s0011 Bostr.15697s0055 Bostr.15697s0059 Bostr.15697s0331 Bostr.15774s0080 Bostr.19424s0266 Bostr.19424s0632 Bostr.19424s0889
Bostr.19424s0941 Bostr.19424s1014 Bostr.2021s0080 Bostr.20903s0194 Bostr.22157s0021 Bostr.23794s0644 Bostr.23794s0860 Bostr.24513s0050 Bostr.25219s0276 Bostr.25219s0480 Bostr.25542s0058 Bostr.25542s0239 Bostr.2570s0090 Bostr.25993s0074 Bostr.25993s0460 Bostr.26527s0325 Bostr.26675s0081 Bostr.26833s0030 Bostr.26959s0171 Bostr.29827s0170 Bostr.30275s0082 Bostr.3288s0136 Bostr.3359s0033 Bostr.3359s0170 Bostr.5325s0110
Bostr.6251s0034 Bostr.6251s0035 Bostr.6251s0140 Bostr.6758s0056 Bostr.7365s0059 Bostr.7867s0453 Bostr.7867s1299
